Alginate biosynthesis in Shewanella denitrificans OS217

Class: Glycan biosynthesis. Proteins placed by automatic annotation (unreviewed entries).

Other members. Genes: Sden_0580 (Q12RQ6)
